Organism: Tinamus guttatus. Proteins placed by automatic annotation (unreviewed entries).

Sub-pathway: AMP from 3',5'-cyclic AMP
Step 1 of 1: 3',5'-cyclic-AMP phosphodiesterase (EC 3.1.4.53). Genes: N309_08013 (A0A099ZIP9), N309_01321 (A0A099ZT47)
  3',5'-cyclic AMP + H2O = AMP + H(+) [RHEA:25277]

Not placed at a step:
Other members. Genes: N309_06591 (A0A099ZKF6)

Pathway: 3',5'-cyclic AMP degradation (purine metabolism) in Tinamus guttatus.
